A KEGG organism pathway
Organism: Flavobacterium crocinum (Prokaryotes > Bacteria > Bacteroidota > Flavobacterium)
Projected from a reference pathway through KEGG orthologs, so not all of it need apply to this organism.

## Reactions
Glutathione => Glutathione disulfide. Hydrogen peroxide + 2 Glutathione <=> Glutathione disulfide + 2 H2O (R00274, EC 1.11.1.9). Catalysed by glutathione peroxidase: HYN56_17875.
Glutathione => Cys-Gly + L-Glutamate. Glutathione + H2O <=> Cys-Gly + L-Glutamate (R00494, EC 3.4.19.13). Catalysed by gamma-glutamyltranspeptidase / glutathione hydrolase: ggt (HYN56_21685).
Cys-Gly => Glycine + L-Cysteine. Cys-Gly + H2O <=> L-Cysteine + Glycine (R00899, EC 3.4.11.2, 3.4.13.-). Catalysed by aminopeptidase N: HYN56_06905, HYN56_17515; dipeptidase D: HYN56_13110.
Glutathione + L-Amino acid => (5-L-Glutamyl)-L-amino acid + Cys-Gly. Glutathione + L-Amino acid <=> Cys-Gly + (5-L-Glutamyl)-L-amino acid (R01262, EC 2.3.2.2). Catalysed by gamma-glutamyltranspeptidase / glutathione hydrolase: ggt.
R-S-Glutathione => R-S-Cysteinylglycine + L-Glutamate. R-S-Glutathione + H2O <=> R-S-Cysteinylglycine + L-Glutamate (R03916, EC 2.3.2.2). Catalysed by gamma-glutamyltranspeptidase / glutathione hydrolase: ggt.
R-S-Cysteinylglycine => S-Substituted L-cysteine + Glycine. R-S-Cysteinylglycine + H2O <=> S-Substituted L-cysteine + Glycine (R04951, EC 3.4.11.2, 3.4.13.-). Catalysed by aminopeptidase N: HYN56_06905, HYN56_17515; dipeptidase D: HYN56_13110.
NADP+ => NADPH. Isocitrate + NADP+ <=> 2-Oxoglutarate + CO2 + NADPH + H+ (R00267, EC 1.1.1.42). Catalysed by isocitrate dehydrogenase: HYN56_12070.
NADP+ => NADPH. 6-Phospho-D-gluconate + NADP+ <=> D-Ribulose 5-phosphate + CO2 + NADPH + H+ (R01528, EC 1.1.1.44). Catalysed by 6-phosphogluconate dehydrogenase: HYN56_15910.
NADP+ => NADPH. beta-D-Glucose 6-phosphate + NADP+ <=> D-Glucono-1,5-lactone 6-phosphate + NADPH + H+ (R02736, EC 1.1.1.363, 1.1.1.49). Catalysed by glucose-6-phosphate 1-dehydrogenase: HYN56_15905.
Putrescine => Spermidine. S-Adenosylmethioninamine + Putrescine <=> 5'-Methylthioadenosine + Spermidine (R01920, EC 2.5.1.16). Catalysed by spermidine synthase: HYN56_06520, HYN56_17985.
Cadaverine => Aminopropylcadaverine. S-Adenosylmethioninamine + Cadaverine <=> 5'-Methylthioadenosine + Aminopropylcadaverine (R08359, EC 2.5.1.16). Catalysed by spermidine synthase: HYN56_06520, HYN56_17985.

## Other genes on the map
[EC:3.4.13.-]

Name of this pathway: Glutathione metabolism - Flavobacterium crocinum
KEGG pathway fcr00480
Class: Metabolism > Metabolism of other amino acids
